Thiamine metabolism in Collinsella aerofaciens ERR2230087
Subsystem of AGORA2 Collinsella aerofaciens ERR2230087, a genome-scale metabolic model of Collinsella aerofaciens ERR2230087, version 2.01. It holds 8 reactions and 7 genes.

1. 4-amino-5-hydroxymethyl-2-methylpyrimidine synthetase (AHMMPS)
   5-amino-1-(5-phospho-D-ribosyl)imidazole + H2O → 4-Amino-5-hydroxymethyl-2-methylpyrimidine + glycolaldehyde + 0.5 O2 + phosphate  (cytosol)
   Genes: ERR2230087.contigs.RAST.CDS.1350
   MetaNetX MNXR80464

2. hydroxymethylpyrimidine kinase (ATP) (HMPK1), EC 2.7.1.49
   4-Amino-5-hydroxymethyl-2-methylpyrimidine + ATP → 4-Amino-2-methyl-5-phosphomethylpyrimidine + ADP + H+  (cytosol)
   Genes: ERR2230087.contigs.RAST.CDS.1349
   MetaNetX MNXR2985

3. phosphomethylpyrimidine kinase (PMPK), EC 2.7.4.7
   4-Amino-2-methyl-5-phosphomethylpyrimidine + ATP → 2-Methyl-4-amino-5-hydroxymethylpyrimidine diphosphate + ADP  (cytosol)
   Genes: ERR2230087.contigs.RAST.CDS.1349
   MetaNetX MNXR69768

4. thiamine-phosphate diphosphorylase (TMPPP), EC 2.5.1.3
   2-Methyl-4-amino-5-hydroxymethylpyrimidine diphosphate + 4-Methyl-5-(2-phosphoethyl)-thiazole + H+ → Diphosphate + Thiamin monophosphate  (cytosol)
   Genes: ERR2230087.contigs.RAST.CDS.1432
   MetaNetX MNXR55960

5. 4-amino-2-methyl-5-phosphomethylpyrimidine synthetase (AMPMS2)
   5-amino-1-(5-phospho-D-ribosyl)imidazole + H2O + NAD+ → 4-Amino-2-methyl-5-phosphomethylpyrimidine + 2 Formate + 3 H+ + NADH  (cytosol)
   MetaNetX MNXR68362

6. hydroxyethylthiazole kinase (HETZK), EC 2.7.1.50
   4-Methyl-5-(2-hydroxyethyl)-thiazole + ATP → 4-Methyl-5-(2-phosphoethyl)-thiazole + ADP + H+  (cytosol)
   Genes: ERR2230087.contigs.RAST.CDS.1430
   MetaNetX MNXR2946

7. thiazole phosphate synthesis (THZPSN)
   ATP + L-cysteine + 1-deoxy-D-xylulose 5-phosphate + L-tyrosine → 4-Hydroxy-benzyl alcohol + 4-Methyl-5-(2-phosphoethyl)-thiazole + L-alanine + AMP + CO2 + H2O + H+ + Diphosphate  (cytosol)
   Genes: unknown genes and (ERR2230087.contigs.RAST.CDS.1383 or ERR2230087.contigs.RAST.CDS.2002)
   MetaNetX MNXR69971

8. Thiamin Pyrophosphokinase (Ec 2.7.6.2) (TMDPK)
   ATP + Thiamin → AMP + H+ + Thiamine diphosphate  (cytosol)
   Genes: ERR2230087.contigs.RAST.CDS.1658
   KEGG R00619; MetaNetX MNXR104886